MapMan bin: Photosynthesis > photophosphorylation > ATP synthase complex > peripheral CF1 subcomplex > subunit alpha
Species: Helianthus annuus
Database: MapMan bin assignment (PLAZA 5.0)
Identifier: 1.1.9.2.1
Parent bin: Photosynthesis > photophosphorylation > ATP synthase complex > peripheral CF1 subcomplex

Genes assigned to this bin (7):
- HanXRQChr00c0313g0573431
- HanXRQChr00c0492g0575091
- HanXRQChr04g0120711
- HanXRQChr08g0210221
- HanXRQChr10g0282491
- HanXRQChr11g0326651
- HanXRQCPg0579841
